RNA biosynthesis > transcriptional regulation > transcription factor (HRT)
Triticum aestivum, MapMan bin assignment (PLAZA 5.0)

Identifier: 15.5.40
Parent bin: RNA biosynthesis > transcriptional regulation

Genes assigned to this bin (2):
- LOC123188150 (protein EFFECTOR OF TRANSCRIPTION 2)
- LOC123052247 (protein EFFECTOR OF TRANSCRIPTION 2)
